DUMP biosynthesis in Paenirhodobacter ferrireducens

Class: Pyrimidine metabolism. Proteins placed by automatic annotation (unreviewed entries).

Sub-pathway: dUMP from dCTP (dUTP route)
Step 2 of 2: dUTP diphosphatase (EC 3.6.1.23). Genes: dut (EOW65_14490, A0A443LB41)
  dUTP + H2O = dUMP + diphosphate + H(+) [RHEA:10248]
